Organism: Setaria viridis
Source: MapMan bin assignment (PLAZA 5.0)

Genes assigned to this bin (2):
- LOC117839988 (proteasome subunit beta type-6)
- LOC117852736 (proteasome subunit beta type-6)

MapMan bin: Protein homeostasis > ubiquitin-proteasome system > 26S proteasome > 20S core particle > beta-type components > component beta type-1
Identifier: 19.2.5.1.2.1
Parent bin: Protein homeostasis > ubiquitin-proteasome system > 26S proteasome > 20S core particle > beta-type components
